Protein lipoylation via exogenous pathway in Triatoma infestans

Class: Protein modification. Proteins placed by automatic annotation (unreviewed entries).

Other members. Genes: A0A023F2G7, A0A023F2U4
